Organism: Selenomonas ruminantium sub lactilytica TAM6421, genome GCF_000284095.1 (Negativicutes); 1 of 7 orthologous groups of one pathway present.

- DotG, Type IVB secretion/DNA transfer system protein DotG/IcmE, contains pentapeptide repeats (COG1357): SELR_RS04285 (WP_158645770.1, 253 aa), SELR_RS04355 (WP_014423990.1, 339 aa)
Not found in this genome: DotC (COG6034), DotD (COG6035), DotE (COG6036), DotF (COG6037), DotH (COG6038), DotN (COG6039)

Pathway or system: Type IVB secretion/DNA transfer system.
